Pathway: Glycerophospholipid metabolism - Erythrobacter litoralis DSM 8509
KEGG pathway elq00564
Organism: Erythrobacter litoralis DSM 8509 (Prokaryotes > Bacteria > Alphaproteobacteria > Erythrobacter)
Projected from a reference pathway through KEGG orthologs, so not all of it need apply to this organism.
Class: Metabolism > Lipid metabolism

[Phosphatidylethanolamine (PE) biosynthesis, PA => PS => PE (module M00093, complete in this genome)]
(1) Phosphatidate => CDP-diacylglycerol. CTP + Phosphatidate <=> Diphosphate + CDP-diacylglycerol (R01799, EC 2.7.7.41). Catalysed by phosphatidate cytidylyltransferase: Ga0102493_112910.
(2) CDP-diacylglycerol => Phosphatidylserine. CDP-diacylglycerol + L-Serine <=> CMP + Phosphatidylserine (R01800, EC 2.7.8.8). Catalysed by CDP-diacylglycerol---serine O-phosphatidyltransferase: Ga0102493_112917.
(3) Phosphatidylserine => Phosphatidylethanolamine. Phosphatidylserine <=> Phosphatidylethanolamine + CO2 (R02055, EC 4.1.1.65). Catalysed by phosphatidylserine decarboxylase: Ga0102493_112918.

[Further reactions]
- 1,2-Diacyl-sn-glycerol => Diacylglycerylhomoserine. 1,2-Diacyl-sn-glycerol + S-Adenosyl-L-methionine <=> Diacylglycerylhomoserine + 5'-Methylthioadenosine (R09072). Catalysed by S-adenosylmethionine-diacylglycerol 3-amino-3-carboxypropyl transferase: Ga0102493_112795.
- Diacylglycerylhomoserine => Diacylglyceryl-N,N,N-trimethylhomoserine. Diacylglycerylhomoserine + 3 S-Adenosyl-L-methionine <=> Diacylglyceryl-N,N,N-trimethylhomoserine + 3 S-Adenosyl-L-homocysteine (R09073). Catalysed by S-adenosylmethionine-diacylgycerolhomoserine-N-methlytransferase: Ga0102493_112796.
- sn-Glycero-3-phosphocholine => sn-Glycerol 3-phosphate + Choline. sn-Glycero-3-phosphocholine + H2O <=> Choline + sn-Glycerol 3-phosphate (R01030, EC 3.1.4.46). Catalysed by glycerophosphoryl diester phosphodiesterase: Ga0102493_111049, Ga0102493_111312, Ga0102493_112305.
- sn-Glycerol 3-phosphate <=> Glycerone phosphate. sn-Glycerol 3-phosphate + NAD+ <=> Glycerone phosphate + NADH + H+ (R00842, EC 1.1.1.94). Catalysed by glycerol-3-phosphate dehydrogenase (NAD(P)+): Ga0102493_111948.
- 1-Acyl-sn-glycerol 3-phosphate => Phosphatidate. Phosphatidate + CoA <=> 1-Acyl-sn-glycerol 3-phosphate + Acyl-CoA (R02241, EC 2.3.1.51). Catalysed by 1-acyl-sn-glycerol-3-phosphate acyltransferase: Ga0102493_11543.
- sn-Glycerol 3-phosphate <=> Glycerone phosphate. sn-Glycerol 3-phosphate + NADP+ <=> Glycerone phosphate + NADPH + H+ (R00844, EC 1.1.1.94). Catalysed by glycerol-3-phosphate dehydrogenase (NAD(P)+): Ga0102493_111948.
- sn-Glycerol 3-phosphate <=> Glycerone phosphate. sn-Glycerol 3-phosphate + FAD <=> Glycerone phosphate + FADH2 (R00848, EC 1.1.5.3). Catalysed by glycerol-3-phosphate dehydrogenase: Ga0102493_111914.
- sn-Glycerol 3-phosphate => 1-Acyl-sn-glycerol 3-phosphate. Acyl phosphate + sn-Glycerol 3-phosphate <=> 1-Acyl-sn-glycerol 3-phosphate + Orthophosphate (R12241, EC 2.3.1.275). Catalysed by acyl phosphate:glycerol-3-phosphate acyltransferase: Ga0102493_112781.
- sn-Glycero-3-phosphoethanolamine => Ethanolamine + sn-Glycerol 3-phosphate. sn-Glycero-3-phosphoethanolamine + H2O <=> Ethanolamine + sn-Glycerol 3-phosphate (R01470, EC 3.1.4.46). Catalysed by glycerophosphoryl diester phosphodiesterase: Ga0102493_111049, Ga0102493_111312, Ga0102493_112305.
- CDP-diacylglycerol => Phosphatidylglycerophosphate. CDP-diacylglycerol + sn-Glycerol 3-phosphate <=> CMP + Phosphatidylglycerophosphate (R01801, EC 2.7.8.5). Catalysed by CDP-diacylglycerol---glycerol-3-phosphate 3-phosphatidyltransferase: Ga0102493_112878.
- Phosphatidylglycerol => Cardiolipin. Phosphatidylglycerol + Phosphatidylethanolamine <=> Cardiolipin + Ethanolamine (R11062, EC 2.7.8.-). Catalysed by cardiolipin synthase C: Ga0102493_112818.

[Other genes on the map]
- Ga0102493_11245: lysophospholipase [K01048; EC 3.1.1.5]

[Modules complete in this genome]
- Phosphatidylethanolamine (PE) biosynthesis, PA => PS => PE (M00093)
